One subsystem of EMBL GEMs Devosia insulae DS 56, a genome-scale metabolic model of Devosia insulae DS 56: 4 reactions and 1 gene.
The model file names no subsystems; reactions are grouped by the subsystem or pathway that their identifiers have in BiGG, VMH, KEGG or MetaCyc, so a group may be only a fragment of its pathway.

1. 3 Hydroxyacyl ACPCoA Transacylase
   (R)-3-Hydroxydodecanoyl-[acyl-carrier protein] + Coenzyme A <=> Acyl carrier protein + (R)-3-Hydroxydodecanoyl-CoA  (cytosol)

2. 3 Hydroxyacyl ACPCoA Transacylase
   (R)-3-Hydroxyoctanoyl-[acyl-carrier protein] + Coenzyme A <=> Acyl carrier protein + (R)-Hydroxyoctanoyl-CoA  (cytosol)

3. 3R  3 Hydroxyacyl CoANADP oxidoreductase, EC 1.1.1.36
   3-Oxooctanoyl-CoA + H+ + Nicotinamide adenine dinucleotide phosphate - reduced <=> Nicotinamide adenine dinucleotide phosphate + (R)-Hydroxyoctanoyl-CoA  (cytosol)
   Genes: WP_069911543.1

4. R  Hydroxyacyl CoANADP oxidoreductase
   3-Oxododecanoyl-CoA + H+ + Nicotinamide adenine dinucleotide phosphate - reduced <=> Nicotinamide adenine dinucleotide phosphate + (R)-3-Hydroxydodecanoyl-CoA  (cytosol)
   Genes: WP_069911543.1

Subsystem: PHAs Metabolism